Lipoic acid metabolism - Nosocomiicoccus ampullae
KEGG pathway namp00785
Organism: Nosocomiicoccus ampullae (Prokaryotes > Bacteria > Bacilli > Nosocomiicoccus)
The steps and any description are KEGG's general ones. This genome's genes are matched to them by orthology.
Class: Metabolism > Metabolism of cofactors and vitamins

## Pyruvate oxidation, pyruvate => acetyl-CoA (module M00307, complete in this genome)
1) Pyruvate + Thiamin diphosphate => 2-(alpha-Hydroxyethyl)thiamine diphosphate. Pyruvate + Thiamin diphosphate <=> 2-(alpha-Hydroxyethyl)thiamine diphosphate + CO2 (R00014, EC 1.2.4.1). Catalysed by pyruvate dehydrogenase E1 component subunit alpha: pdhA (KPF49_02260); pyruvate dehydrogenase E1 component subunit beta: KPF49_02265.
2) 2-(alpha-Hydroxyethyl)thiamine diphosphate + Enzyme N6-(lipoyl)lysine <=> [Dihydrolipoyllysine-residue acetyltransferase] S-acetyldihydrolipoyllysine + Thiamin diphosphate (R03270, EC 1.2.4.1). Catalysed by pyruvate dehydrogenase E1 component subunit alpha: pdhA; pyruvate dehydrogenase E1 component subunit beta: KPF49_02265.
3) [Dihydrolipoyllysine-residue acetyltransferase] S-acetyldihydrolipoyllysine => Acetyl-CoA + Enzyme N6-(dihydrolipoyl)lysine. Acetyl-CoA + Enzyme N6-(dihydrolipoyl)lysine <=> CoA + [Dihydrolipoyllysine-residue acetyltransferase] S-acetyldihydrolipoyllysine (R02569, EC 2.3.1.12). Catalysed by pyruvate dehydrogenase E2 component (dihydrolipoyllysine-residue acetyltransferase): KPF49_02270.
* Alternative to steps 1-3: Pyruvate => Acetyl-CoA. Pyruvate + CoA + NAD+ <=> Acetyl-CoA + CO2 + NADH + H+ (R00209, EC 1.2.1.104). Catalysed by pyruvate dehydrogenase E1 component subunit alpha: pdhA; pyruvate dehydrogenase E1 component subunit beta: KPF49_02265; dihydrolipoyl dehydrogenase: lpdA (KPF49_02275); pyruvate dehydrogenase E2 component (dihydrolipoyllysine-residue acetyltransferase): KPF49_02270.
4) Enzyme N6-(dihydrolipoyl)lysine <=> Enzyme N6-(lipoyl)lysine. Enzyme N6-(dihydrolipoyl)lysine + NAD+ <=> Enzyme N6-(lipoyl)lysine + NADH + H+ (R07618, EC 1.8.1.4). Catalysed by dihydrolipoyl dehydrogenase: lpdA.

## Glycine cleavage system (module M00621, complete in this genome)
1) Glycine + Lipoylprotein <=> [Protein]-S8-aminomethyldihydrolipoyllysine + CO2 (R03425, EC 1.4.4.2). Catalysed by glycine cleavage system P protein (glycine dehydrogenase) subunit 1: gcvPA (KPF49_03935); glycine cleavage system P protein (glycine dehydrogenase) subunit 2: gcvPB (KPF49_03940).
2) [Protein]-S8-aminomethyldihydrolipoyllysine + Tetrahydrofolate <=> Dihydrolipoylprotein + 5,10-Methylenetetrahydrofolate + Ammonia (R04125, EC 2.1.2.10). Catalysed by glycine cleavage system T protein (aminomethyltransferase): gcvT (KPF49_03930), KPF49_07075.
3) Dihydrolipoylprotein <=> Lipoylprotein. Dihydrolipoylprotein + NAD+ <=> Lipoylprotein + NADH + H+ (R03815, EC 1.8.1.4). Catalysed by dihydrolipoyl dehydrogenase: lpdA.
4) From the substrate of step 2: Glycine + Tetrahydrofolate => Ammonia + 5,10-Methylenetetrahydrofolate. Glycine + Tetrahydrofolate + NAD+ <=> 5,10-Methylenetetrahydrofolate + Ammonia + CO2 + NADH + H+ (R01221, EC 1.4.1.27). Catalysed by glycine cleavage system P protein (glycine dehydrogenase) subunit 1: gcvPA; glycine cleavage system P protein (glycine dehydrogenase) subunit 2: gcvPB; dihydrolipoyl dehydrogenase: lpdA; glycine cleavage system T protein (aminomethyltransferase): gcvT, KPF49_07075; glycine cleavage system H protein: gcvH (KPF49_01560).

## Lipoic acid biosynthesis, animals and bacteria, octanoyl-ACP => dihydrolipoyl-H => dihydrolipoyl-E2 (module M00883, complete in this genome)
1) Octanoyl-[acp] => [Glycine cleavage system H]-N6-octanoyl-L-lysine. Octanoyl-[acp] + Glycine cleavage system H <=> [Glycine cleavage system H]-N6-octanoyl-L-lysine + Acyl-carrier protein (R12428, EC 2.3.1.181). Catalysed by lipoyl(octanoyl) transferase: KPF49_03950.
2) [Glycine cleavage system H]-N6-octanoyl-L-lysine => Dihydrolipoylprotein. [Glycine cleavage system H]-N6-octanoyl-L-lysine + [Fe-S] cluster scaffold protein carrying a [4Fe-4S]2+ cluster + 2 S-Adenosyl-L-methionine + 2 Reduced [2Fe-2S] ferredoxin + 8 H+ <=> Dihydrolipoylprotein + [Fe-S] cluster scaffold protein + 2 Hydrogen sulfide + 4 Fe2+ + 2 L-Methionine + 2 5'-Deoxyadenosine + 2 Oxidized [2Fe-2S] ferredoxin (R12424, EC 2.8.1.8). Catalysed by lipoyl synthase: lipA (KPF49_01670).
3) Dihydrolipoylprotein => Enzyme N6-(dihydrolipoyl)lysine. Reaction R12432. No gene is listed for this step.

## Further reactions
* [Lipoyl-carrier protein E2]-N6-octanoyl-L-lysine => Enzyme N6-(dihydrolipoyl)lysine. [Lipoyl-carrier protein E2]-N6-octanoyl-L-lysine + [Fe-S] cluster scaffold protein carrying a [4Fe-4S]2+ cluster + 2 S-Adenosyl-L-methionine + 2 Reduced [2Fe-2S] ferredoxin + 8 H+ <=> Enzyme N6-(dihydrolipoyl)lysine + [Fe-S] cluster scaffold protein + 2 Hydrogen sulfide + 4 Fe2+ + 2 L-Methionine + 2 5'-Deoxyadenosine + 2 Oxidized [2Fe-2S] ferredoxin (R12423, EC 2.8.1.8). Catalysed by lipoyl synthase: lipA.
* 2-Oxoglutarate + Thiamin diphosphate => 3-Carboxy-1-hydroxypropyl-ThPP. 2-Oxoglutarate + Thiamin diphosphate <=> 3-Carboxy-1-hydroxypropyl-ThPP + CO2 (R00621, EC 1.2.4.2). Catalysed by 2-oxoglutarate dehydrogenase E1 component: KPF49_04430.
* 3-Carboxy-1-hydroxypropyl-ThPP + Enzyme N6-(lipoyl)lysine <=> [Dihydrolipoyllysine-residue succinyltransferase] S-succinyldihydrolipoyllysine + Thiamin diphosphate (R03316, EC 1.2.4.2). Catalysed by 2-oxoglutarate dehydrogenase E1 component: KPF49_04430.
* [Dihydrolipoyllysine-residue succinyltransferase] S-glutaryldihydrolipoyllysine => Enzyme N6-(dihydrolipoyl)lysine + Glutaryl-CoA. Glutaryl-CoA + Enzyme N6-(dihydrolipoyl)lysine <=> CoA + [Dihydrolipoyllysine-residue succinyltransferase] S-glutaryldihydrolipoyllysine (R02571, EC 2.3.1.61). Catalysed by 2-oxoglutarate dehydrogenase E2 component (dihydrolipoamide succinyltransferase): odhB (KPF49_04435).
* [Dihydrolipoyllysine-residue succinyltransferase] S-succinyldihydrolipoyllysine => Succinyl-CoA + Enzyme N6-(dihydrolipoyl)lysine. Succinyl-CoA + Enzyme N6-(dihydrolipoyl)lysine <=> CoA + [Dihydrolipoyllysine-residue succinyltransferase] S-succinyldihydrolipoyllysine (R02570, EC 2.3.1.61). Catalysed by 2-oxoglutarate dehydrogenase E2 component (dihydrolipoamide succinyltransferase): odhB.
* Lipoylprotein <=> Enzyme N6-(lipoyl)lysine. Lipoylprotein + Lipoyl-carrier protein E2 <=> Glycine cleavage system H + Enzyme N6-(lipoyl)lysine (R12426, EC 2.3.1.200). Catalysed by lipoyl amidotransferase: KPF49_07155.
* (R)-Lipoate => Lipoyl-AMP. ATP + (R)-Lipoate <=> Diphosphate + Lipoyl-AMP (R07770, EC 6.3.1.20). Catalysed by lipoate---protein ligase: KPF49_05510, KPF49_06770.
* Octanoic acid => [Lipoyl-carrier protein E2]-N6-octanoyl-L-lysine. ATP + Octanoic acid + Lipoyl-carrier protein E2 <=> [Lipoyl-carrier protein E2]-N6-octanoyl-L-lysine + AMP + Diphosphate (R12429, EC 6.3.1.20). Catalysed by lipoate---protein ligase: KPF49_05510, KPF49_06770.
* (R)-Lipoate => Lipoylprotein. ATP + (R)-Lipoate + Glycine cleavage system H <=> Lipoylprotein + AMP + Diphosphate (R12433, EC 6.3.1.20). Catalysed by lipoate---protein ligase: KPF49_05510, KPF49_06770.
* Dihydrolipoate => Dihydrolipoyl-AMP. ATP + Dihydrolipoate <=> Dihydrolipoyl-AMP + Diphosphate (R12434). Catalysed by lipoate---protein ligase: KPF49_05510, KPF49_06770.
* (R)-Lipoate => Enzyme N6-(lipoyl)lysine. ATP + (R)-Lipoate + Lipoyl-carrier protein E2 <=> Enzyme N6-(lipoyl)lysine + AMP + Diphosphate (R12449, EC 6.3.1.20). Catalysed by lipoate---protein ligase: KPF49_05510, KPF49_06770.

## Modules complete in this genome
* Glycine cleavage system (M00621)
* Pyruvate oxidation, pyruvate => acetyl-CoA (M00307)
* Lipoic acid biosynthesis, animals and bacteria, octanoyl-ACP => dihydrolipoyl-H => dihydrolipoyl-E2 (M00883)
